# Bacterial secretion system - Psychrobacter sp. DAB_AL43B
KEGG pathway psyc03070
Organism: Psychrobacter sp. DAB_AL43B (Prokaryotes > Bacteria > other Gammaproteobacteria > Psychrobacter)
Genes are placed on KEGG's reference pathway by orthology. The organism may not use every step.
Class: Environmental Information Processing > Membrane transport

[Genes]
- DABAL43B_1798: outer membrane efflux protein [K12340]
- DABAL43B_2250: type II and III secretion system protein [K02453]
- DABAL43B_2251: putative general secretion pathway protein [K02452]
- xcpS (DABAL43B_0307): General secretion pathway protein F [K02455]
- xcpT (DABAL43B_0308): general secretion pathway protein G [K02456]
- DABAL43B_1826: type II secretion system protein I [K02458]
- DABAL43B_1825: type II secretion system protein J [K02459]
- DABAL43B_1824: type II secretion system protein K [K02460]
- DABAL43B_1742: Type II secretion system protein L [K02461]
- gspE1 (DABAL43B_0297): general secretion pathway protein E [K02454; EC 7.4.2.8]
- gspE3 (DABAL43B_1830): putative general secretion pathway protein [K02454; EC 7.4.2.8]
- secD (DABAL43B_1732): preprotein translocase subunit SecD [K03072]
- secF (DABAL43B_1733): preprotein translocase subunit SecF [K03074]
- secE (DABAL43B_2489): preprotein translocase subunit SecE [K03073]
- secG (DABAL43B_0079): Protein-export membrane protein secG [K03075]
- secY (DABAL43B_0598): Preprotein translocase subunit secY [K03076]
- yajC (DABAL43B_1731): preprotein translocase subunit YajC [K03210]
- DABAL43B_2826: inner membrane protein translocase component [K03217]
- secA (DABAL43B_0326): preprotein translocase subunit SecA [K03070; EC 7.4.2.8]
- ftsY (DABAL43B_1333): signal recognition particle-docking protein FtsY [K03110]
- secB (DABAL43B_2043): Protein-export protein secB [K03071]
- ffh (DABAL43B_2281): Signal recognition particle GTPase [K03106; EC 3.6.5.4]
- tatA1 (DABAL43B_2079): twin arginine translocase protein A [K03116]
- tatA3 (DABAL43B_2618): Twin arginine translocase protein A [K03116]
- tatB1 (DABAL43B_2078): Sec-independent protein translocase protein [K03117]
- tatB3 (DABAL43B_2619): Twin-arginine translocation protein TatB [K03117]
- tatC1 (DABAL43B_2077): Sec-independent protein translocase protein [K03118]
- tatC3 (DABAL43B_2620): Twin arginine-targeting protein translocase, TatC [K03118]
- DABAL43B_0874: hypothetical protein [K11904]
- DABAL43B_0880: hypothetical protein [K11904]
- DABAL43B_1093: type VI secretion system effector [K11903]
- icmF (DABAL43B_0883): type VI secretion system protein [K11891]
- DABAL43B_0888: type VI secretion system protein ImpK [K11892]
- clpB3 (DABAL43B_1097): type VI secretion system protein VasG [K11907]
- DABAL43B_1060: Rhs element Vgr protein
- DABAL43B_1065: Rhs element Vgr protein
- DABAL43B_1084: Rhs element Vgr protein
- vgrG (DABAL43B_1088): Rhs element Vgr protein
- DABAL43B_1099: Rhs element Vgr protein
- DABAL43B_1114: rhs element Vgr protein
